Organism: Mesorhizobium tamadayense. Proteins placed by automatic annotation (unreviewed entries).

Sub-pathway: L-glutamate from L-proline
Step 2 of 2: L-glutamate gamma-semialdehyde dehydrogenase (EC 1.2.1.88); proline dehydrogenase (EC 1.5.5.2). Genes: putA (EH240_20235, A0A3P3FHP1)
  L-glutamate 5-semialdehyde + NAD(+) + H2O = L-glutamate + NADH + 2 H(+) [RHEA:30235]
  L-proline + a quinone = (S)-1-pyrroline-5-carboxylate + a quinol + H(+) [RHEA:23784]

Pathway: L-proline degradation into L-glutamate (amino-acid degradation) in Mesorhizobium tamadayense.
